Fatty acid biosynthesis in Darwinula stevensoni

Class: Lipid metabolism. Proteins placed by automatic annotation (unreviewed entries).

Member: very-long-chain (3R)-3-hydroxyacyl-CoA dehydratase (EC 4.2.1.134). Genes: DSTB1V02_LOCUS8065 (A0A7R8XEQ1)
  a very-long-chain (3R)-3-hydroxyacyl-CoA = a very-long-chain (2E)-enoyl-CoA + H2O [RHEA:45812]
Other members. Genes: DSTB1V02_LOCUS2734 (A0A7R8X4P3), DSTB1V02_LOCUS13616 (A0A7R9AH34), DSTB1V02_LOCUS14818 (A0A7R9AJE9)
